A KEGG organism pathway
Organism: Rhizobium hidalgonense (Prokaryotes > Bacteria > Alphaproteobacteria > Rhizobium)
The steps and any description are KEGG's general ones. This genome's genes are matched to them by orthology.

## Reactions
* D-Glucose 1-phosphate => dTDP-glucose. dTTP + D-Glucose 1-phosphate <=> Diphosphate + dTDP-glucose (R02328, EC 2.7.7.24). Catalysed by glucose-1-phosphate thymidylyltransferase: rfbA (FFM81_017205), rfbA (FFM81_013530).
* dTDP-glucose => dTDP-4-oxo-6-deoxy-D-glucose. dTDP-glucose <=> dTDP-4-oxo-6-deoxy-D-glucose + H2O (R06513, EC 4.2.1.46). Catalysed by dTDP-glucose 4,6-dehydratase: rfbB (FFM81_017095), rfbB (FFM81_013520).

Name of this pathway: Acarbose and validamycin biosynthesis - Rhizobium hidalgonense
KEGG pathway rhid00525
Class: Metabolism > Biosynthesis of other secondary metabolites
